urate conversion to allantoin I

Organism: Zea mays CML52
Source: MaizeGDB_E2P2_CML52 E2P2 pathway table (computationally predicted pathway/genome database)

Identifier: PWY-5691
Pathway class: Urate Degradation
Linked pathways: (S)-(+)-allantoin -> Allantoin Degradation
Evidence in the reference record: computational, experimental
References: PMID 1998721

Summary (from the reference record of this pathway):
The purine degradation pathway plays an important role in nitrogen metabolism in most organisms. The final product of de novo purine biosynthesis, IMP, is degraded through sequential enzymatic steps into urate, which contains a high level of nitrogen [PMID 11891236] (see purine nucleotides degradation I (plants)). In most organisms, including some bacteria, plants, and certain animals, urate is metabolized via a common pathway, producing the stereospecific form (S)-(+)-allantoin as the final product [PMID 16317038]. Some organisms that are not able to degrade urate include humans, apes, birds and reptiles [PMID 16462750]. It has previously been thought that allantoin is formed from urate in a single step, catalyzed by sepiapterin reductase. However, it is now established that the process involves three different enzymes [PMID 16462750]. In the first step of the pathway factor-independent urate hydroxylase catalyzes the conversion of urate to 5-hydroxyisourate. 5-hydroxyisourate is relatively unstable, and indeed decomposes in vitro to yield allantoin. However, this spontaneous reaction is unlikely to be physiologically relevant, because spontaneous decomposition yields racemic allantoin, while organisms contain mostly the (S)-(+)-allantoin enantiomer. An enzyme that catalyzes the hydrolysis of the N1-C6 bond of 5-hydroxyisourate, forming 2-oxo-4-hydroxy-4-carboxy-5-ureidoimidazoline, has been discovered and isolated from Glycine max [PMID 10567345]. An enzyme that catalyzes the decarboxylation of 2-oxo-4-hydroxy-4-carboxy-5-ureidoimidazoline to (S)-(+)-allantoin was first discovered in mouse [PMID 16462750] and later purified from Arabidopsis thaliana col[PMID 20167108, 20511299] and Bacillus subtilis [PMID 17567580]. This pathway is part of various metaboilc processes, including both degradative pathways, such as the degradation of purines to glyoxylate and urea or ammonia, and biosynthetic pathways, such as the plant biosynthesis of ureides, which is part of the mechanism used by tropical legumes to trasport the nitrogen fixed by their bacterial symbionts in the root nodules to the rest of the plant (see ureide biosynthesis).

Reaction steps:
1. urate + dioxygen + H2O => (S)-5-hydroxyisourate + hydrogen peroxide (EC 1.7.3.3; URATE-OXIDASE-RXN)
   enzyme: factor independent urate hydroxylase, encoded by Zm00019ab138820
2. (S)-5-hydroxyisourate + H2O => (S)-2-oxo-4-hydroxy-4-carboxy-5-ureidoimidazoline + H+ (EC 3.5.2.17; 3.5.2.17-RXN)
   enzyme: hydroxyisourate hydrolase, encoded by Zm00019ab378920
3. H+ + (S)-2-oxo-4-hydroxy-4-carboxy-5-ureidoimidazoline => (S)-(+)-allantoin + CO2 (EC 4.1.1.97; RXN-6201)
   enzyme: 2-oxo-4-hydroxy-4-carboxy-5-ureidoimidazoline decarboxylase, encoded by Zm00019ab378920

Genes (2): Zm00019ab138820, Zm00019ab378920
